# Protein biosynthesis > ribosome biogenesis > large ribosomal subunit (LSU) > LSU processome > pre-60S ribosomal subunit nuclear assembly > ARPF2-ARRS1 assembly complex

Organism: Saccharum spontaneum
Source: MapMan bin assignment (PLAZA 5.0)

Protein biosynthesis > ribosome biogenesis > large ribosomal subunit (LSU) > LSU processome > pre-60S ribosomal subunit nuclear assembly > ARPF2-ARRS1 assembly complex > component ARPF2 (6):
- Sspon.07G0000960-1P
- Sspon.07G0000960-1T
- Sspon.07G0000960-3C
- Sspon.07G0000960-4D
- Sspon.07G0000960-2B
- Sspon.07G0000960-1A

Protein biosynthesis > ribosome biogenesis > large ribosomal subunit (LSU) > LSU processome > pre-60S ribosomal subunit nuclear assembly > ARPF2-ARRS1 assembly complex > component ARRS1 (5):
- Sspon.03G0022160-1P
- Sspon.03G0022160-4D
- Sspon.03G0022160-1A
- Sspon.03G0022160-2B
- Sspon.03G0022160-3C

Identifier: 17.1.2.2.1.11
Parent bin: Protein biosynthesis > ribosome biogenesis > large ribosomal subunit (LSU) > LSU processome > pre-60S ribosomal subunit nuclear assembly
Child terms with annotated genes: Protein biosynthesis > ribosome biogenesis > large ribosomal subunit (LSU) > LSU processome > pre-60S ribosomal subunit nuclear assembly > ARPF2-ARRS1 assembly complex > component ARPF2 (6); Protein biosynthesis > ribosome biogenesis > large ribosomal subunit (LSU) > LSU processome > pre-60S ribosomal subunit nuclear assembly > ARPF2-ARRS1 assembly complex > component ARRS1 (5)
